Proline biosynthesis in Rouxiella chamberiensis DSM 28324

Genome GCF_026967475.1 (Gammaproteobacteria); 4 of 4 orthologous groups present.

- ProB, Glutamate 5-kinase (COG0263; EC 2.7.2.11): O1V66_RS00265 (WP_045049428.1, 367 aa)
  L-glutamate + ATP = L-glutamyl 5-phosphate + ADP
- ProA, Gamma-glutamyl phosphate reductase (COG0014; EC 1.2.1.41): O1V66_RS00270 (WP_045049364.1, 417 aa)
  L-glutamate 5-semialdehyde + phosphate + NADP(+) = L-glutamyl 5-phosphate + NADPH + H(+)
- ProC, Pyrroline-5-carboxylate reductase (COG0345; EC 1.5.1.2): O1V66_RS20680 (WP_045049193.1, 273 aa)
  (1) L-proline + NAD(+) = (S)-1-pyrroline-5-carboxylate + NADH + 2 H(+). (2) L-proline + NADP(+) = (S)-1-pyrroline-5-carboxylate + NADPH + 2 H(+)
- OCDMu, Ornithine cyclodeaminase (COG2423; EC 4.3.1.12): O1V66_RS04835 (WP_045046927.1, 379 aa), O1V66_RS04900 (WP_045046915.1, 340 aa), O1V66_RS18400 (WP_045048707.1, 320 aa)
  L-ornithine = L-proline + NH4(+)
